# Valine, leucine and isoleucine degradation - Tunicatimonas pelagia
KEGG pathway tpel00280
Organism: Tunicatimonas pelagia (Prokaryotes > Bacteria > Bacteroidota > Tunicatimonas)
Derived from the reference map by orthology, which does not show that the pathway is active here.
Class: Metabolism > Amino acid metabolism

Leucine degradation, leucine => acetoacetate + acetyl-CoA (module M00036, partly present)
1) L-Leucine <=> 4-Methyl-2-oxopentanoate. L-Leucine + 2-Oxoglutarate <=> 4-Methyl-2-oxopentanoate + L-Glutamate (R01090, EC 2.6.1.42). Catalysed by branched-chain amino acid aminotransferase: P0M28_03235, P0M28_14750.
2) 4-Methyl-2-oxopentanoate + Enzyme N6-(lipoyl)lysine => [Dihydrolipoyllysine-residue (2-methylpropanoyl)transferase] S-(3-methylbutanoyl)dihydrolipoyllysine. Reaction R07601 then R07602. No gene is listed for this step.
3) [Dihydrolipoyllysine-residue (2-methylpropanoyl)transferase] S-(3-methylbutanoyl)dihydrolipoyllysine => 3-Methylbutanoyl-CoA + Enzyme N6-(dihydrolipoyl)lysine. Reaction R04097. No gene is listed for this step.
4) Enzyme N6-(dihydrolipoyl)lysine => Enzyme N6-(lipoyl)lysine. Enzyme N6-(dihydrolipoyl)lysine + NAD+ <=> Enzyme N6-(lipoyl)lysine + NADH + H+ (R07618, EC 1.8.1.4). Catalysed by dihydrolipoyl dehydrogenase: lpdA (P0M28_12525), lpdA (P0M28_13815).
5) From the product of step 3: 3-Methylbutanoyl-CoA => 3-Methylcrotonyl-CoA. 3-Methylbutanoyl-CoA + FAD <=> 3-Methylcrotonyl-CoA + FADH2 (R04095, EC 1.3.8.7). Catalysed by acyl-CoA dehydrogenase: P0M28_23500.
6) 3-Methylcrotonyl-CoA => 3-Methylglutaconyl-CoA. ATP + 3-Methylcrotonyl-CoA + HCO3- <=> ADP + Orthophosphate + 3-Methylglutaconyl-CoA (R04138, EC 6.4.1.4). Catalysed by 3-methylcrotonyl-CoA carboxylase beta subunit: P0M28_23515.
7) 3-Methylglutaconyl-CoA <=> (S)-3-Hydroxy-3-methylglutaryl-CoA. (S)-3-Hydroxy-3-methylglutaryl-CoA <=> 3-Methylglutaconyl-CoA + H2O (R02085, EC 4.2.1.18). Catalysed by methylglutaconyl-CoA hydratase: P0M28_23510.
8) (S)-3-Hydroxy-3-methylglutaryl-CoA => Acetoacetate. (S)-3-Hydroxy-3-methylglutaryl-CoA <=> Acetyl-CoA + Acetoacetate (R01360, EC 4.1.3.4). Catalysed by hydroxymethylglutaryl-CoA lyase: P0M28_23495.

Propanoyl-CoA metabolism, propanoyl-CoA => succinyl-CoA (module M00741, partly present)
1) Propanoyl-CoA => (S)-Methylmalonyl-CoA. ATP + Propanoyl-CoA + HCO3- <=> ADP + Orthophosphate + (S)-Methylmalonyl-CoA (R01859, EC 6.4.1.3). Catalysed by propionyl-CoA carboxylase beta subunit: P0M28_24950; acetyl-CoA/propionyl-CoA/long-chain acyl-CoA carboxylase, biotin carboxylase, biotin carboxyl carrier protein: P0M28_23505.
2) (S)-Methylmalonyl-CoA <=> (R)-Methylmalonyl-CoA. (R)-Methylmalonyl-CoA <=> (S)-Methylmalonyl-CoA (R02765, EC 5.1.99.1). Catalysed by methylmalonyl-CoA/ethylmalonyl-CoA epimerase: mce (P0M28_27635).
3) (R)-Methylmalonyl-CoA <=> Succinyl-CoA (R00833, EC 5.4.99.2). Catalysed by methylmalonyl-CoA mutase: scpA (P0M28_30360).

Further reactions
  L-Leucine <=> 4-Methyl-2-oxopentanoate. L-Leucine + H2O + NAD+ <=> 4-Methyl-2-oxopentanoate + Ammonia + NADH + H+ (R01088, EC 1.4.1.9). Catalysed by leucine dehydrogenase: P0M28_11365.
  (S)-2-Methylbutanoyl-CoA => 2-Methylbut-2-enoyl-CoA. (S)-2-Methylbutanoyl-CoA + Acceptor <=> 2-Methylbut-2-enoyl-CoA + Reduced acceptor (R03172, EC 1.3.8.7). Catalysed by acyl-CoA dehydrogenase: P0M28_23500.
  2-Methylacetoacetyl-CoA => Propanoyl-CoA + Acetyl-CoA. Propanoyl-CoA + Acetyl-CoA <=> CoA + 2-Methylacetoacetyl-CoA (R00927, EC 2.3.1.16). Catalysed by acetyl-CoA acyltransferase: P0M28_13750.
  Acetyl-CoA <=> Acetoacetyl-CoA. 2 Acetyl-CoA <=> CoA + Acetoacetyl-CoA (R00238, EC 2.3.1.16, 2.3.1.9). Catalysed by acetyl-CoA C-acetyltransferase: P0M28_10385; acetyl-CoA acyltransferase: P0M28_13750.
  2-Methylpropanoyl-CoA => 2-Methylprop-2-enoyl-CoA. 2-Methylpropanoyl-CoA + Acceptor <=> 2-Methylprop-2-enoyl-CoA + Reduced acceptor (R02661, EC 1.3.8.7). Catalysed by acyl-CoA dehydrogenase: P0M28_23500.
  L-Valine <=> 3-Methyl-2-oxobutanoic acid. L-Valine + 2-Oxoglutarate <=> 3-Methyl-2-oxobutanoic acid + L-Glutamate (R01214, EC 2.6.1.42). Catalysed by branched-chain amino acid aminotransferase: P0M28_03235, P0M28_14750.
  L-Valine <=> 3-Methyl-2-oxobutanoic acid. L-Valine + H2O + NAD+ <=> 3-Methyl-2-oxobutanoic acid + Ammonia + NADH + H+ (R01434, EC 1.4.1.9). Catalysed by leucine dehydrogenase: P0M28_11365.
  L-Isoleucine <=> (S)-3-Methyl-2-oxopentanoic acid. L-Isoleucine + 2-Oxoglutarate <=> (S)-3-Methyl-2-oxopentanoic acid + L-Glutamate (R02199, EC 2.6.1.42). Catalysed by branched-chain amino acid aminotransferase: P0M28_03235, P0M28_14750.
